Galactose metabolism in Yoonia vestfoldensis SKA53

Class: Carbohydrate metabolism. Proteins placed by automatic annotation (unreviewed entries).

Member: UDP-glucose 4-epimerase (EC 5.1.3.2). Genes: SKA53_12793 (A3V2Y3)
  UDP-alpha-D-glucose = UDP-alpha-D-galactose [RHEA:22168]
